Organism: Rodentibacter genomosp. 1. Proteins placed by automatic annotation (unreviewed entries).

Sub-pathway: CMP-3-deoxy-D-manno-octulosonate from 3-deoxy-D-manno-octulosonate and CTP
Step 1 of 1: 3-deoxy-manno-octulosonate cytidylyltransferase (EC 2.7.7.38). Genes: kdsB (BKK54_02145, A0A1V3J8R4)
  3-deoxy-alpha-D-manno-oct-2-ulosonate + CTP = CMP-3-deoxy-beta-D-manno-octulosonate + diphosphate [RHEA:23448]

Pathway: CMP-3-deoxy-D-manno-octulosonate biosynthesis (nucleotide-sugar biosynthesis) in Rodentibacter genomosp. 1.
